# Rossellomorea marisflavi 151-25

Carbohydrate-active enzymes of this genome, by CAZy family (locus or protein name [GenBank protein]).
Taxonomy ID: 189381
Lineage: cellular organisms; Bacteria; Bacillati; Bacillota; Bacilli; Caryophanales; Bacillaceae; Rossellomorea
Glycoside Hydrolases (GH) in 43 proteins; GlycosylTransferases (GT) in 32 proteins; Polysaccharide Lyases (PL) in 2 proteins; Carbohydrate Esterases (CE) in 9 proteins; Carbohydrate-Binding Modules (CBM) in 17 proteins

GH1
  D5E69_22110 (AscB) [QHA38207.1]
  D5E69_20105 [QHA37847.1]
  D5E69_22295 [QHA38241.1]
  D5E69_19695 [QHA37798.1]
  D5E69_21765 (AscB) [QHA38148.1]
GH4
  D5E69_21710 [QHA38137.1]
  D5E69_11940 [QHA36463.1]
  D5E69_07100 [QHA35620.1]
GH13
  D5E69_15150 [QHA37015.1]
  D5E69_20435 (TreC) [QHA37910.1]
  D5E69_08475 [QHA35850.1]
GH16
  D5E69_19560 [QHA38591.1]
GH23
  D5E69_08695 [QHA35889.1]
GH28
  D5E69_05585 [QHA35344.1]
GH32
  D5E69_11255 [QHA36343.1]
  D5E69_21850 [QHA38623.1]
  D5E69_03945 [QHA35041.1]
  D5E69_17270 [QHA37358.1]
  D5E69_03940 [QHA35040.1]
  D5E69_22855 [QHA38678.1]
  D5E69_06735 [QHA35551.1]
GH36
  D5E69_19490 [QHA37763.1]
GH38
  D5E69_20090 [QHA37844.1]
  D5E69_02915 (MngB) [QHA34852.1]
  D5E69_20080 [QHA37842.1]
GH42
  D5E69_19480 [QHA37761.1]
GH68
  D5E69_21855 [QHA38164.1]
GH73
  D5E69_20530 [QHA37928.1]
GH105
  D5E69_05580 [QHA35343.1]
  D5E69_20950 [QHA38001.1]
  D5E69_01300 [QHA38314.1]
GH125
  D5E69_20085 [QHA37843.1]
GH170
  D5E69_19595 [QHA37781.1]
  D5E69_07070 [QHA35614.1]
GH176
  D5E69_19960 [QHA37821.1]
GHnc
  D5E69_11635 [QHA36407.1]
  D5E69_11100 [QHA36315.1]
  D5E69_23285 [QHA38757.1]
GHnc+GT4
  D5E69_14850 [QHA36967.1]
GT2
  D5E69_20545 [QHA37931.1]
  D5E69_12840 [QHA38479.1]
  D5E69_20395 [QHA37902.1]
  D5E69_18400 [QHA38583.1]
  D5E69_10570 [QHA38440.1]
  D5E69_19565 [QHA37775.1]
  D5E69_18775 [QHA37633.1]
  D5E69_11075 [QHA36311.1]
  D5E69_12345 [QHA36532.1]
  D5E69_10555 [QHA36223.1]
GT4
  D5E69_20495 [QHA37921.1]
  D5E69_10565 [QHA36225.1]
  D5E69_13380 (BshA) [QHA36710.1]
  D5E69_10585 (fragment) [QHA36228.1]
  D5E69_10580 (fragment) [QHA36227.1]
  D5E69_20515 [QHA37925.1]
  D5E69_11080 [QHA36312.1]
GT5
  D5E69_17045 (GlgA) [QHA37340.1]
GT26
  D5E69_20500 [QHA37922.1]
GT27
  D5E69_10610 [QHA36233.1]
GT28
  D5E69_18690 [QHA37618.1]
  D5E69_12830 [QHA36618.1]
GT35
  D5E69_17040 (GlgP) [QHA37339.1]
GT51
  D5E69_21220 [QHA38049.1]
  D5E69_13310 [QHA36698.1]
  D5E69_16520 [QHA37259.1]
  D5E69_17475 [QHA37395.1]
GT107
  D5E69_20325 [QHA37889.1]
GT107+GT107+GT107
  D5E69_20330 [QHA37890.1]
GT119
  D5E69_01485 [QHA34632.1]
  D5E69_09450 (FtsW) [QHA36024.1]
PL9
  D5E69_01130 (fragment) [QHA34565.1]
  D5E69_04225 [QHA35093.1]
CE4
  D5E69_18685 [QHA37617.1]
  D5E69_03525 (PdaA) [QHA34962.1]
  D5E69_00950 (PdaB) [QHA38310.1]
  D5E69_10375 [QHA38436.1]
  D5E69_11895 [QHA36454.1]
CE8
  D5E69_05595 (fragment) [QHA35346.1]
CE9
  D5E69_17240 (NagA) [QHA37353.1]
CE12
  D5E69_20915 [QHA37994.1]
CE14
  D5E69_13385 (Bshb1) [QHA36711.1]
CBM34+GH13
  D5E69_08455 [QHA35846.1]
CBM48+GH13
  D5E69_17060 (GlgB) (fragment) [QHA38567.1]
CBM50
  D5E69_15855 (SpoviD) [QHA37139.1]
  D5E69_18045 [QHA37502.1]
  D5E69_15655 (SafA) [QHA37103.1]
  D5E69_14745 [QHA36948.1]
  D5E69_14140 [QHA36841.1]
  D5E69_10745 [QHA36253.1]
  D5E69_13685 [QHA36765.1]
CBM50+CBM50
  D5E69_14785 [QHA36955.1]
  D5E69_13715 [QHA36771.1]
  D5E69_11615 [QHA36403.1]
CBM50+CBM50+CBM50
  D5E69_20400 [QHA37903.1]
  D5E69_20575 [QHA37937.1]
CBM50+CBM50+CBM50+GH19
  D5E69_20265 [QHA37877.1]
CBM66
  D5E69_17275 [QHA37359.1]
CBM68+GH13
  D5E69_16700 (PulA) [QHA37287.1]